# Peptidoglycan biosynthesis - Riemerella columbina
KEGG pathway rcl00550
Organism: Riemerella columbina (Prokaryotes > Bacteria > Bacteroidota > Riemerella)
Projected from a reference pathway through KEGG orthologs, so not all of it need apply to this organism.
Class: Metabolism > Glycan biosynthesis and metabolism

Reactions:
* UDP-N-acetyl-alpha-D-glucosamine => UDP-N-acetyl-3-(1-carboxyvinyl)-D-glucosamine. Phosphoenolpyruvate + UDP-N-acetyl-alpha-D-glucosamine <=> UDP-N-acetyl-3-(1-carboxyvinyl)-D-glucosamine + Orthophosphate (R00660, EC 2.5.1.7). Catalysed by UDP-N-acetylglucosamine 1-carboxyvinyltransferase: murA (NYR17_01600).
* UDP-N-acetyl-3-(1-carboxyvinyl)-D-glucosamine => UDP-N-acetylmuramate. UDP-N-acetylmuramate + NAD+ <=> UDP-N-acetyl-3-(1-carboxyvinyl)-D-glucosamine + NADH + H+ (R03191, EC 1.3.1.98). Catalysed by UDP-N-acetylmuramate dehydrogenase: murB (NYR17_01705).
* UDP-N-acetylmuramate => UDP-N-acetylmuramoyl-L-alanine. ATP + UDP-N-acetylmuramate + L-Alanine <=> ADP + Orthophosphate + UDP-N-acetylmuramoyl-L-alanine (R03193, EC 6.3.2.8). Catalysed by UDP-N-acetylmuramate--alanine ligase: murC (NYR17_01160).
* UDP-N-acetylmuramoyl-L-alanine => UDP-N-acetylmuramoyl-L-alanyl-D-glutamate. ATP + UDP-N-acetylmuramoyl-L-alanine + D-Glutamate <=> ADP + Orthophosphate + UDP-N-acetylmuramoyl-L-alanyl-D-glutamate (R02783, EC 6.3.2.9). Catalysed by UDP-N-acetylmuramoylalanine--D-glutamate ligase: murD (NYR17_01145).
* UDP-N-acetylmuramoyl-L-alanyl-gamma-D-glutamyl-L-lysine + D-Alanyl-D-alanine => UDPMurNAc(oyl-L-Ala-D-gamma-Glu-L-Lys-D-Ala-D-Ala). ATP + UDP-N-acetylmuramoyl-L-alanyl-gamma-D-glutamyl-L-lysine + D-Alanyl-D-alanine <=> ADP + Orthophosphate + UDPMurNAc(oyl-L-Ala-D-gamma-Glu-L-Lys-D-Ala-D-Ala) (R04573, EC 6.3.2.10). Catalysed by Alr-MurF fusion protein: NYR17_00850; UDP-N-acetylmuramoyl-tripeptide--D-alanyl-D-alanine ligase: murF (NYR17_05035).
* UDPMurNAc(oyl-L-Ala-D-gamma-Glu-L-Lys-D-Ala-D-Ala) + di-trans,poly-cis-Undecaprenyl phosphate => MurAc(oyl-L-Ala-D-gamma-Glu-L-Lys-D-Ala-D-Ala)-diphospho-undecaprenol. UDPMurNAc(oyl-L-Ala-D-gamma-Glu-L-Lys-D-Ala-D-Ala) + di-trans,poly-cis-Undecaprenyl phosphate <=> UMP + MurAc(oyl-L-Ala-D-gamma-Glu-L-Lys-D-Ala-D-Ala)-diphospho-undecaprenol (R05629, EC 2.7.8.13). Catalysed by phospho-N-acetylmuramoyl-pentapeptide-transferase: mraY (NYR17_01140).
* MurAc(oyl-L-Ala-D-gamma-Glu-L-Lys-D-Ala-D-Ala)-diphospho-undecaprenol => Undecaprenyl-diphospho-N-acetylmuramoyl-(N-acetylglucosamine)-L-alanyl-gamma-D-glutamyl-L-lysyl-D-alanyl-D-alanine. MurAc(oyl-L-Ala-D-gamma-Glu-L-Lys-D-Ala-D-Ala)-diphospho-undecaprenol + UDP-N-acetyl-alpha-D-glucosamine <=> Undecaprenyl-diphospho-N-acetylmuramoyl-(N-acetylglucosamine)-L-alanyl-gamma-D-glutamyl-L-lysyl-D-alanyl-D-alanine + UDP (R05662, EC 2.4.1.227). Catalysed by UDP-N-acetylglucosamine--N-acetylmuramyl-(pentapeptide) pyrophosphoryl-undecaprenol N-acetylglucosamine transferase: murG (NYR17_01155).
* UDP-N-acetylmuramoyl-L-alanyl-D-glutamate => UDP-N-acetylmuramoyl-L-alanyl-gamma-D-glutamyl-meso-2,6-diaminopimelate. ATP + UDP-N-acetylmuramoyl-L-alanyl-D-glutamate + meso-2,6-Diaminoheptanedioate <=> ADP + Orthophosphate + UDP-N-acetylmuramoyl-L-alanyl-gamma-D-glutamyl-meso-2,6-diaminopimelate (R02788, EC 6.3.2.13). Catalysed by UDP-N-acetylmuramoyl-L-alanyl-D-glutamate--2,6-diaminopimelate ligase: NYR17_01135.
* UDP-N-acetylmuramoyl-L-alanyl-gamma-D-glutamyl-meso-2,6-diaminopimelate + D-Alanyl-D-alanine => UDP-N-acetylmuramoyl-L-alanyl-D-glutamyl-6-carboxy-L-lysyl-D-alanyl-D-alanine. ATP + UDP-N-acetylmuramoyl-L-alanyl-gamma-D-glutamyl-meso-2,6-diaminopimelate + D-Alanyl-D-alanine <=> ADP + Orthophosphate + UDP-N-acetylmuramoyl-L-alanyl-D-glutamyl-6-carboxy-L-lysyl-D-alanyl-D-alanine (R04617, EC 6.3.2.10). Catalysed by Alr-MurF fusion protein: NYR17_00850; UDP-N-acetylmuramoyl-tripeptide--D-alanyl-D-alanine ligase: murF.
* UDP-N-acetylmuramoyl-L-alanyl-D-glutamyl-6-carboxy-L-lysyl-D-alanyl-D-alanine + di-trans,poly-cis-Undecaprenyl phosphate => Undecaprenyl-diphospho-N-acetylmuramoyl-L-alanyl-D-glutamyl-meso-2,6-diaminopimeloyl-D-alanyl-D-alanine. UDP-N-acetylmuramoyl-L-alanyl-D-glutamyl-6-carboxy-L-lysyl-D-alanyl-D-alanine + di-trans,poly-cis-Undecaprenyl phosphate <=> UMP + Undecaprenyl-diphospho-N-acetylmuramoyl-L-alanyl-D-glutamyl-meso-2,6-diaminopimeloyl-D-alanyl-D-alanine (R05630, EC 2.7.8.13). Catalysed by phospho-N-acetylmuramoyl-pentapeptide-transferase: mraY.
* Undecaprenyl-diphospho-N-acetylmuramoyl-L-alanyl-D-glutamyl-meso-2,6-diaminopimeloyl-D-alanyl-D-alanine => Undecaprenyl-diphospho-N-acetylmuramoyl-(N-acetylglucosamine)-L-alanyl-D-glutamyl-meso-2,6-diaminopimeloyl-D-alanyl-D-alanine. Undecaprenyl-diphospho-N-acetylmuramoyl-L-alanyl-D-glutamyl-meso-2,6-diaminopimeloyl-D-alanyl-D-alanine + UDP-N-acetyl-alpha-D-glucosamine <=> Undecaprenyl-diphospho-N-acetylmuramoyl-(N-acetylglucosamine)-L-alanyl-D-glutamyl-meso-2,6-diaminopimeloyl-D-alanyl-D-alanine + UDP (R05032, EC 2.4.1.227). Catalysed by UDP-N-acetylglucosamine--N-acetylmuramyl-(pentapeptide) pyrophosphoryl-undecaprenol N-acetylglucosamine transferase: murG.
* UDP-N-acetyl-3-(1-carboxyvinyl)-D-glucosamine => UDP-N-acetylmuramate. UDP-N-acetylmuramate + NADP+ <=> UDP-N-acetyl-3-(1-carboxyvinyl)-D-glucosamine + NADPH + H+ (R03192, EC 1.3.1.98). Catalysed by UDP-N-acetylmuramate dehydrogenase: murB.
* D-Alanine <=> D-Alanyl-D-alanine. ATP + 2 D-Alanine <=> ADP + Orthophosphate + D-Alanyl-D-alanine (R01150, EC 6.3.2.4). Catalysed by D-alanine-D-alanine ligase: NYR17_08310.
* trans,trans-Farnesyl diphosphate => di-trans,poly-cis-Undecaprenyl diphosphate. trans,trans-Farnesyl diphosphate + 8 Isopentenyl diphosphate <=> di-trans,poly-cis-Undecaprenyl diphosphate + 8 Diphosphate (R06447, EC 2.5.1.31). Catalysed by undecaprenyl diphosphate synthase: NYR17_01650.
* di-trans,poly-cis-Undecaprenyl diphosphate => di-trans,poly-cis-Undecaprenyl phosphate. di-trans,poly-cis-Undecaprenyl diphosphate + H2O <=> di-trans,poly-cis-Undecaprenyl phosphate + Orthophosphate (R05627, EC 3.6.1.27). Catalysed by undecaprenyl-diphosphatase: NYR17_03760; undecaprenyl-diphosphatase: NYR17_02705.

Other genes on the map:
* mtgA (NYR17_07230): monofunctional biosynthetic peptidoglycan transglycosylase [K03814; EC 2.4.99.28]
* NYR17_00070: transglycosylase domain-containing protein [K05366; EC 2.4.99.28, 3.4.16.4]
* NYR17_00550: penicillin-binding transpeptidase domain-containing protein [K05515; EC 3.4.16.4]
* NYR17_01130: penicillin-binding transpeptidase domain-containing protein [K03587; EC 3.4.16.4]
* dacB (NYR17_06085): D-alanyl-D-alanine carboxypeptidase/D-alanyl-D-alanine-endopeptidase [K07259; EC 3.4.16.4, 3.4.21.-]
* dacB (NYR17_06575): D-alanyl-D-alanine carboxypeptidase/D-alanyl-D-alanine-endopeptidase [K07259; EC 3.4.16.4, 3.4.21.-]
